One subsystem of AGORA2 Dysgonomonas mossii DSM 22836, a genome-scale metabolic model of Dysgonomonas mossii DSM 22836, version 2.01: 6 reactions and 10 genes.

1. Acetoacetyl Coenzyme A:Acetate Coa-Transferase, EC 6.2.1.16
   Acetoacetate + ATP + Coenzyme A → Acetoacetyl-CoA + AMP + Diphosphate  (cytosol)
   Genes: unknown gene and (HMPREF9456_RS07170 or HMPREF9456_RS10560 or HMPREF9456_RS05895 or HMPREF9456_RS02345)

2. Methylmalonyl-CoA mutase, EC 5.4.99.2
   Succinyl-CoA ⇌ (R)-methylmalonyl-CoA(5-)  (cytosol)
   Genes: scpA [HMPREF9456_RS08700] or mutA [HMPREF9456_RS08715]

3. methylmalonyl-CoA epimerase, EC 5.1.99.1
   (R)-methylmalonyl-CoA(5-) ⇌ (S)-methylmalonyl-CoA(5-)  (cytosol)
   Genes: mce [HMPREF9456_RS05150]

4. 2-Oxobutanoate formate lyase, EC 2.3.1.54
   2-Oxobutanoate + Coenzyme A → Formate + Propanoyl-CoA  (cytosol)
   Genes: pflB [HMPREF9456_RS02570]

5. Phosphate acetyltransferase, EC 2.3.1.8
   hydrogenphosphate + Propanoyl-CoA → Coenzyme A + Propanoyl phosphate  (cytosol)
   Genes: pta [HMPREF9456_RS03495]

6. Propionate kinase, EC 2.7.2.1
   ADP + Propanoyl phosphate ⇌ ATP + Propionate  (cytosol)
   Genes: HMPREF9456_RS03505

Subsystem: Propanoate metabolism